Heme A biosynthesis in Novosphingobium olei

Class: Porphyrin-containing compound metabolism. Proteins placed by automatic annotation (unreviewed entries).

Sub-pathway: heme A from heme O
Step 1 of 1: heme a synthase (EC 1.17.99.9). Genes: ctaA (HHL27_20390, A0A7Y0BT13)
  Fe(II)-heme o + 2 A + H2O = Fe(II)-heme a + 2 AH2 [RHEA:63388]
